Organism: Trichuris suis. Proteins placed by automatic annotation (unreviewed entries).

Member: 2-methoxy-6-polyprenyl-1,4-benzoquinol methylase (EC 2.1.1.201). Genes: M513_01401 (A0A085MKI5)
  a 2-methoxy-6-(all-trans-polyprenyl)benzene-1,4-diol + S-adenosyl-L-methionine = a 5-methoxy-2-methyl-3-(all-trans-polyprenyl)benzene-1,4-diol + S-adenosyl-L-homocysteine + H(+) [RHEA:28286]
Member: 3-demethylubiquinol 3-O-methyltransferase (EC 2.1.1.64); polyprenyldihydroxybenzoate methyltransferase (EC 2.1.1.114). Genes: M513_09673 (A0A085LWR0)
  a 3-demethylubiquinol + S-adenosyl-L-methionine = a ubiquinol + S-adenosyl-L-homocysteine + H(+) [RHEA:44380]
  a 3-demethylubiquinone + S-adenosyl-L-methionine = a ubiquinone + S-adenosyl-L-homocysteine [RHEA:81215]
  a 3,4-dihydroxy-5-(all-trans-polyprenyl)benzoate + S-adenosyl-L-methionine = a 4-hydroxy-3-methoxy-5-(all-trans-polyprenyl)benzoate + S-adenosyl-L-homocysteine + H(+) [RHEA:44452]
Member: 4-hydroxybenzoate polyprenyltransferase (EC 2.5.1.39). Genes: M513_05045 (A0A085NCV2)
  an all-trans-polyprenyl diphosphate + 4-hydroxybenzoate = a 4-hydroxy-3-(all-trans-polyprenyl)benzoate + diphosphate [RHEA:44504]
  all-trans-decaprenyl diphosphate + 4-hydroxybenzoate = 4-hydroxy-3-(all-trans-decaprenyl)benzoate + diphosphate [RHEA:44564]
  all-trans-nonaprenyl diphosphate + 4-hydroxybenzoate = 4-hydroxy-3-(all-trans-nonaprenyl)benzoate + diphosphate [RHEA:17709]
Member: 2-methoxy-6-polyprenylphenol 4-hydroxylase (EC 1.14.15.46); 4-hydroxy-3-polyprenylbenzoate 5-hydroxylase (EC 1.14.15.45). Genes: M513_08531 (A0A085M036)
  a 2-methoxy-6-(all-trans-polyprenyl)phenol + 2 reduced [2Fe-2S]-[ferredoxin] + O2 + 2 H(+) = a 2-methoxy-6-(all-trans-polyprenyl)benzene-1,4-diol + 2 oxidized [2Fe-2S]-[ferredoxin] + H2O [RHEA:81183]
  a 4-hydroxy-3-(all-trans-polyprenyl)benzoate + 2 reduced [2Fe-2S]-[ferredoxin] + O2 + 2 H(+) = a 3,4-dihydroxy-5-(all-trans-polyprenyl)benzoate + 2 oxidized [2Fe-2S]-[ferredoxin] + H2O [RHEA:81195]

Pathway: ubiquinone biosynthesis (cofactor biosynthesis) in Trichuris suis.
